Organism: Herpetotheres cachinnans. Proteins placed by automatic annotation (unreviewed entries).

Other members. Genes: Pisd (HERCAC_R12070, A0A7L0GFI6), Pcyt2 (HERCAC_R06726, A0A7L0GXU6)

Pathway: phosphatidylethanolamine biosynthesis (phospholipid metabolism) in Herpetotheres cachinnans.
